A KEGG organism pathway
Organism: Odobenus rosmarus divergens (Pacific walrus) (Eukaryotes > Animals > Mammals > Carnivora)
Projected from a reference pathway through KEGG orthologs, so not all of it need apply to this organism.

[Interactions and regulation (reference wiring, genes placed by orthology)]
* SP1 binds ZBTB17.
* CEBPA induces expression of PER2.
* LYL1 binds TCF3.
* SPI1 induces expression of CD14, ITGAM and 101381082 [FCGR1A].
* RXRA/RXRB/RXRG binds PPARG.
* SIN3A binds NCOR1.
* NFKBIZ binds NFKB1/RELA.

[Genes]
* HPGD (101372450): 15-hydroxyprostaglandin dehydrogenase [NAD(+)] isoform X1 [K00069; EC 1.1.1.141]
* FUT8 (101385771): alpha-(1,6)-fucosyltransferase [K00717; EC 2.4.1.68]
* 101375336: neutrophil elastase [K01327; EC 3.4.21.37]
* PLAT (101377749): tissue-type plasminogen activator [K01343; EC 3.4.21.68]
* PLAU (101369444): urokinase-type plasminogen activator [K01348; EC 3.4.21.73]
* 101370515: granzyme B [K01353; EC 3.4.21.79]
* 101383301: duodenase-1-like [K01353; EC 3.4.21.79]
* MMP3 (101368994): stromelysin-1 [K01394; EC 3.4.24.17]
* MMP9 (101380511): matrix metalloproteinase-9 [K01403; EC 3.4.24.35]
* WNT16 (101381671): protein Wnt-16 [K01558]
* BAX (101371652): apoptosis regulator BAX isoform X1 [K02159]
* BCL2A1 (101384910): bcl-2-related protein A1 [K02162]
* CDK9 (101370744): cyclin-dependent kinase 9 [K02211; EC 2.7.11.22, 2.7.11.23]
* NFKB1 (101371488): nuclear factor NF-kappa-B p105 subunit isoform X1 [K02580]
* NGFR (101365058): tumor necrosis factor receptor superfamily member 16 [K02583]
* PER2 (101368281): period circadian protein 2 [K02633]
* CD40 (101381578): tumor necrosis factor receptor superfamily member 5 [K03160]
* TRAF1 (101364536): TNF receptor-associated factor 1 [K03172]
* NTRK1 (101374117): high affinity nerve growth factor receptor isoform X1 [K03176; EC 2.7.10.1]
* ETV6 (101368756): transcription factor ETV6 [K03211]
* ETV7 (101379840): transcription factor ETV7 [K03211]
* POLK (101367509): DNA polymerase kappa [K03511; EC 2.7.7.7]
* PDGFA (101386160): platelet-derived growth factor subunit A isoform X1 [K04359]
* ELK4 (101362376): ETS domain-containing protein Elk-4 [K04376]
* MYC (101369253): myc proto-oncogene protein [K04377]
* IL1R2 (101381470): interleukin-1 receptor type 2 [K04387]
* TGFBR2 (101364575): TGF-beta receptor type-2 [K04388; EC 2.7.11.30]
* CD14 (101376703): monocyte differentiation antigen CD14 [K04391]
* GADD45B (101363875): growth arrest and DNA damage-inducible protein GADD45 beta [K04402]
* GADD45G (101374334): growth arrest and DNA damage-inducible protein GADD45 gamma [K04402]
* GADD45A (101374376): growth arrest and DNA damage-inducible protein GADD45 alpha isoform X1 [K04402]
* TP53 (101362427): cellular tumor antigen p53 [K04451]
* DDIT3 (101380889): DNA damage-inducible transcript 3 protein [K04452]
* MAX (101385122): protein max isoform X1 [K04453]
* MEF2C (101370419): myocyte-specific enhancer factor 2C isoform X1 [K04454]
* BCL2L1 (101380440): bcl-2-like protein 1 isoform X1 [K04570]
* NCOR1 (101372646): nuclear receptor co-repressor 1 [K04650]
* SMAD1 (101380542): mothers against decapentaplegic homolog 1 [K04676]
* SP1 (101367562): transcription factor Sp1 isoform X1 [K04684]
* ATM (101378264): serine-protein kinase ATM [K04728; EC 2.7.11.1]
* RELA (101381225): transcription factor p65 [K04735]
* IL2RB (101366322): interleukin-2 receptor subunit beta [K05069]
* IGF1R (101386211): insulin-like growth factor 1 receptor [K05087; EC 2.7.10.1]
* CSF1R (101374504): macrophage colony-stimulating factor 1 receptor [K05090; EC 2.7.10.1]
* FLT3 (101382975): receptor-type tyrosine-protein kinase FLT3 [K05092; EC 2.7.10.1]
* FLT1 (101383542): vascular endothelial growth factor receptor 1 [K05096; EC 2.7.10.1]
* MET (101365730): hepatocyte growth factor receptor [K05099; EC 2.7.10.1]
* GRIA3 (101365795): glutamate receptor 3 isoform X1 [K05199]
* IL6 (101377851): interleukin-6 isoform X1 [K05405]
* CD86 (101386232): T-lymphocyte activation antigen CD86 isoform X1 [K05413]
* CSF2 (101365120): granulocyte-macrophage colony-stimulating factor [K05427]
* IGF1 (101386334): insulin-like growth factor I isoform X1 [K05459]
* PTK2 (101371010): focal adhesion kinase 1 isoform X1 [K05725; EC 2.7.10.2]
* PTCRA (101368365): pre T-cell antigen receptor alpha [K06056]
* HDAC2 (101365273): histone deacetylase 2 isoform X1 [K06067; EC 3.5.1.98]
* HDAC1 (101384069): histone deacetylase 1 isoform X1 [K06067; EC 3.5.1.98]
* ITGAM (101374774): integrin alpha-M [K06461]
* 101381082: high affinity immunoglobulin gamma Fc receptor I [K06498]
* PROM1 (101364341): prominin-1 isoform X1 [K06532]
* TSPAN7 (101382234): tetraspanin-7 [K06571]
* ITGB7 (101371307): integrin beta-7 [K06590]
* CDKN2C (101379422): cyclin-dependent kinase inhibitor 2C [K06622]
* CDKN1B (101362774): cyclin-dependent kinase inhibitor 1B [K06624]
* CDKN1A (101375107): cyclin-dependent kinase inhibitor 1 [K06625]
* CCNA2 (101363224): cyclin-A2 isoform X1 [K06627]
* CCNA1 (101371477): cyclin-A1 [K06627]
* MDM2 (101385402): E3 ubiquitin-protein ligase Mdm2 isoform X1 [K06643; EC 2.3.2.27]
* 101370467: immunoglobulin heavy chain [K06856]
* FOXO1 (101373912): forkhead box protein O1 [K07201]
* HHEX (101380334): hematopoietically-expressed homeobox protein HHEX [K08024]
* RUNX1 (101367976): runt-related transcription factor 1 [K08367]
* RXRA (101365135): retinoic acid receptor RXR-alpha isoform X2 [K08524]
* RXRB (101373938): retinoic acid receptor RXR-beta isoform X3 [K08525]
* RXRG (101363350): retinoic acid receptor RXR-gamma isoform X1 [K08526]
* RARA (101381332): retinoic acid receptor alpha isoform X1 [K08527]
* PPARG (101370284): peroxisome proliferator-activated receptor gamma isoform X1 [K08530]
* NR4A3 (101380338): nuclear receptor subfamily 4 group A member 3 [K08559]
* CDK14 (101383821): cyclin-dependent kinase 14 isoform X2 [K08821; EC 2.7.11.22]
* BMP2K (101384354): BMP-2-inducible protein kinase [K08854; EC 2.7.11.1]
* MAF (101373956): transcription factor Maf [K09035]
* ATF1 (101382619): cyclic AMP-dependent transcription factor ATF-1 isoform X2 [K09053]
* CEBPA (101368354): CCAAT/enhancer-binding protein alpha [K09055]
* TCF3 (101370667): transcription factor E2-alpha isoform X1 [K09063]
* TFE3 (101384968): transcription factor E3 isoform X1 [K09105]
* MYCN (101373215): N-myc proto-oncogene protein [K09109]
* KMT2A (101363669): histone-lysine N-methyltransferase 2A [K09186; EC 2.1.1.354]
* WT1 (101380701): Wilms tumor protein isoform X1 [K09234]
* REL (101378438): proto-oncogene c-Rel [K09254]
* RUNX2 (101372800): runt-related transcription factor 2 isoform X2 [K09278]
* HMGA2 (101384771): high mobility group protein HMGI-C [K09283]
* PAX8 (101366440): paired box protein Pax-8 isoform X1 [K09293]
* ZEB1 (101382327): zinc finger E-box-binding homeobox 1 isoform X1 [K09299]
* TLX1 (101371198): T-cell leukemia homeobox protein 1 [K09340]
* PBX1 (101370420): pre-B-cell leukemia transcription factor 1 isoform X1 [K09355]
* PAX3 (101365529): paired box protein Pax-3 isoform X1 [K09381]
* PAX7 (101376498): paired box protein Pax-7 isoform X1 [K09381]
* PAX5 (101368761): paired box protein Pax-5 isoform X1 [K09383]
* ETV1 (101384303): ETS translocation variant 1 isoform X2 [K09431]
* ERG (101365083): transcriptional regulator ERG [K09435]
* FLI1 (101371626): Friend leukemia integration 1 transcription factor isoform X2 [K09436]
* FEV (101375760): protein FEV [K09437]
* SPI1 (101375564): transcription factor PU.1 isoform X2 [K09438]
* MITF (101372297): microphthalmia-associated transcription factor isoform X2 [K09455]
* TMPRSS2 (101367564): transmembrane protease serine 2 [K09633; EC 3.4.21.122]
* CXCL8 (101365039): interleukin-8 [K10030]
* CEBPB (101379267): CCAAT/enhancer-binding protein beta [K10048]
* CEBPE (101364997): CCAAT/enhancer-binding protein epsilon [K10051]
* RUNX1T1 (101379574): protein CBFA2T1 isoform X1 [K10053]
* PML (101365827): protein PML [K10054; EC 2.3.2.-]
* ZBTB16 (101365084): zinc finger and BTB domain-containing protein 16 [K10055]
* JUP (101365540): junction plakoglobin [K10056]
* IGFBP3 (101376941): insulin-like growth factor-binding protein 3 isoform X1 [K10138]
* DDB2 (101378738): DNA damage-binding protein 2 isoform X1 [K10140]
* CCND2 (101363193): G1/S-specific cyclin-D2 [K10151]
* ZBTB17 (101384400): zinc finger and BTB domain-containing protein 17 isoform X2 [K10500]
* MPO (101380182): myeloperoxidase isoform X1 [K10789; EC 1.11.2.2]
* 101362984: LOW QUALITY PROTEIN: uncharacterized protein LOC101362984 [K11253]
* 101363281: histone H3.1 [K11253]
* 101364112: histone H3-like centromeric protein CSE4 [K11253]
* 101365820: histone H3.1 isoform X2 [K11253]
* 101366695: uncharacterized protein LOC101366695 [K11253]
* 101368878: LOW QUALITY PROTEIN: uncharacterized protein LOC101368878 [K11253]
* 101372593: histone H3.1 [K11253]
* 101373140: histone H3.3-like [K11253]
* 101373846: histone H3.3-like isoform X1 [K11253]
* 101376256: histone H3.3-like [K11253]
* 101381131: LOW QUALITY PROTEIN: uncharacterized protein LOC101381131 [K11253]
* 101382815: histone H3 [K11253]
* H3-4 (101383217): LOW QUALITY PROTEIN: uncharacterized protein LOC101383217 [K11253]
* H3F3B (101383635): histone H3.3 [K11253]
* 101384297: histone H3.1 [K11253]
* 101386168: histone H3.3-like [K11253]
* 105758095: histone H3.3-like [K11253]
* SUPT3H (101371969): transcription initiation protein SPT3 homolog [K11313]
* NSD2 (101380855): histone-lysine N-methyltransferase NSD2 isoform X1 [K11424; EC 2.1.1.357]
* DOT1L (101366843): histone-lysine N-methyltransferase, H3 lysine-79 specific [K11427; EC 2.1.1.360]
* 101383856: lysine-specific demethylase 6A isoform X1 [K11447; EC 1.14.11.68]
* 101386674: lysine-specific demethylase 6A isoform X1 [K11447; EC 1.14.11.68]
* JMJD1C (101383175): jumonji domain-containing protein 1C [K11449; EC 1.14.11.-]
* BMI1 (101365961): polycomb group RING finger protein 4 [K11459]
* SIN3A (101376835): paired amphipathic helix protein Sin3a [K11644]
* DDX5 (101369034): probable ATP-dependent RNA helicase DDX5 isoform X1 [K12823; EC 5.6.2.7]
* FUS (101381149): RNA-binding protein FUS isoform X1 [K13098]
* PRCC (101375083): proline-rich protein PRCC [K13105]
* EWSR1 (101382318): RNA-binding protein EWS isoform X2 [K13209]
* 101383144: RNA-binding protein EWS-like [K13209]
* BAK1 (101380231): bcl-2 homologous antagonist/killer [K14021]
* NFKBIZ (101375685): NF-kappa-B inhibitor zeta isoform X1 [K14242]
* TAF15 (101380751): TATA-binding protein-associated factor 2N isoform X1 [K14651]
* MEN1 (101368194): menin [K14970]
* AFF1 (101385833): AF4/FMR2 family member 1 [K15184]
* MLLT1 (101363586): protein ENL [K15187]
* MLLT3 (101375768): protein AF-9 isoform X1 [K15187]
* CCNT1 (101374881): cyclin-T1 isoform X1 [K15188]
* CCNT2 (101378569): cyclin-T2 isoform X1 [K15188]
* SLC45A3 (101362082): solute carrier family 45, member 3 [K15379]
* ARNT2 (101382914): aryl hydrocarbon receptor nuclear translocator 2 [K15589]
* ETV4 (101378950): ETS translocation variant 4 isoform X2 [K15592]
* ETV5 (101372341): ETS translocation variant 5 isoform X2 [K15593]
* LYL1 (101376425): protein lyl-1 [K15604]
* KLF3 (101363391): Krueppel-like factor 3 [K15605]
* TLX3 (101380435): T-cell leukemia homeobox protein 3 [K15607]
* PBX3 (101378682): pre-B-cell leukemia transcription factor 3 isoform X1 [K15610]
* LMO2 (101375292): rhombotin-2 [K15612]
* MEIS1 (101383654): homeobox protein Meis1 isoform X1 [K15613]
* SIX1 (101371524): homeobox protein SIX1 [K15614]
* SIX4 (101371827): homeobox protein SIX4 [K15615]
* EYA1 (101372112): eyes absent homolog 1 isoform X2 [K15616; EC 3.1.3.48]
* LDB1 (101377778): LIM domain-binding protein 1 [K15617]
* BCL6 (101379186): B-cell lymphoma 6 protein [K15618]
* SPINT1 (101368336): kunitz-type protease inhibitor 1 [K15619]
* BAIAP3 (101384340): BAI1-associated protein 3 [K15621]
* MLF1 (101375961): myeloid leukemia factor 1 [K15622]
* SS18L1 (101365023): protein SSXT [K15623]
* SS18 (101369856): protein SSXT [K15623]
* 101371860: protein SSX [K15624]
* NUPR1 (101380287): nuclear protein 1 [K15626]
* ASPSCR1 (101375185): tether containing UBX domain for GLUT4 [K15627]
* BIRC3 (101372845): baculoviral IAP repeat-containing protein 3 [K16060]
* BIRC2 (101373139): baculoviral IAP repeat-containing protein 2 [K16060]
* HOXA10 (101367333): homeobox protein Hox-A10 [K17443]
* ID2 (101380684): DNA-binding protein inhibitor ID-2 [K17693]
* DUSP6 (101378028): dual specificity protein phosphatase 6 isoform X1 [K21946; EC 3.1.3.16, 3.1.3.48]
* HOXA9 (101367629): homeobox protein Hox-A9 [K21950]
* HOXA11 (101368027): homeobox protein Hox-A11 [K21951]
* BCL11B (101363481): B-cell lymphoma/leukemia 11B isoform X1 [K22046]

Name of this pathway: Transcriptional misregulation in cancer - Odobenus rosmarus divergens (Pacific walrus)
KEGG pathway oro05202
Class: Human Diseases > Cancer: overview

In tumor cells, genes encoding transcription factors (TFs) are often amplified, deleted, rearranged via chromosomal translocation and inversion, or subjected to point mutations that result in a gain- or loss-of- function. In hematopoietic cancers and solid tumors, the translocations and inversions increase or deregulate transcription of the oncogene. Recurrent chromosome translocations generate novel fusion oncoproteins, which are common in myeloid cancers and soft-tissue sarcomas. The fusion proteins have aberrant transcriptional function compared to their wild-type counterparts. These fusion transcription factors alter expression of target genes, and thereby result in a variety of altered cellular properties that contribute to the tumourigenic process.
